Organism: Trifolium pratense
Source: RedcloverCyc enzyme list, placed on PMN pathways by enzyme name (computationally predicted pathway/genome database)

Steps:
1. an acetoacetyl-[acp] + NADPH + H+ => a (3R)-3-hydroxybutanoyl-[acp] + NADP+ (EC 1.1.1.100)
   no enzyme is linked to this step in the database
2. a (3R)-3-hydroxybutanoyl-[acp] => H2O + a (2E)-but-2-enoyl-[acp] (EC 4.2.1.59)
   no enzyme is linked to this step in the database
3. a (2E)-but-2-enoyl-[acp] + NADH + H+ => a butanoyl-[acp] + NAD+ (EC 1.3.1.9)
   no enzyme is linked to this step in the database
4. a butanoyl-[acp] + a malonyl-[acp] + H+ => a 3-oxohexanoyl-[acp] + CO2 + a soluble [acyl-carrier protein] (EC 2.3.1.179, 2.3.1.41)
   no enzyme is linked to this step in the database
5. a 3-oxohexanoyl-[acp] + NADPH + H+ => a (3R)-3-hydroxyhexanoyl-[acp] + NADP+ (EC 1.1.1.100)
   no enzyme is linked to this step in the database
6. a (3R)-3-hydroxyhexanoyl-[acp] => a (2E)-hex-2-enoyl-[acp] + H2O (EC 4.2.1.59)
   no enzyme is linked to this step in the database
7. a (2E)-hex-2-enoyl-[acp] + NADH + H+ => a hexanoyl-[acp] + NAD+ (EC 1.3.1.9)
   no enzyme is linked to this step in the database
8. a hexanoyl-[acp] + a malonyl-[acp] + H+ => a 3-oxooctanoyl-[acp] + CO2 + a soluble [acyl-carrier protein] (EC 2.3.1.179, 2.3.1.41)
   no enzyme is linked to this step in the database
9. a 3-oxooctanoyl-[acp] + NADPH + H+ => a (3R)-3-hydroxyoctanoyl-[acp] + NADP+ (EC 1.1.1.100)
   no enzyme is linked to this step in the database
10. a (3R)-3-hydroxyoctanoyl-[acp] => a (2E)-oct-2-enoyl-[acp] + H2O (EC 4.2.1.59)
   no enzyme is linked to this step in the database
11. a (2E)-oct-2-enoyl-[acp] + NADH + H+ => an octanoyl-[acp] + NAD+ (EC 1.3.1.9)
   no enzyme is linked to this step in the database
12. an octanoyl-[acp] + a malonyl-[acp] + H+ => a 3-oxodecanoyl-[acp] + CO2 + a soluble [acyl-carrier protein] (EC 2.3.1.179, 2.3.1.41)
   no enzyme is linked to this step in the database
13. a 3-oxodecanoyl-[acp] + NADPH + H+ => a (3R)-3-hydroxydecanoyl-[acp] + NADP+ (EC 1.1.1.100)
   no enzyme is linked to this step in the database
14. a (3R)-3-hydroxydecanoyl-[acp] => a (2E)-dec-2-enoyl-[acp] + H2O (EC 4.2.1.59)
   no enzyme is linked to this step in the database
15. a (2E)-dec-2-enoyl-[acp] + NADH + H+ => a decanoyl-[acp] + NAD+ (EC 1.3.1.9)
   no enzyme is linked to this step in the database
16. a decanoyl-[acp] + a malonyl-[acp] + H+ => a 3-oxododecanoyl-[acp] + CO2 + a soluble [acyl-carrier protein] (EC 2.3.1.179, 2.3.1.41)
   no enzyme is linked to this step in the database
17. a 3-oxododecanoyl-[acp] + NADPH + H+ => a (3R)-3-hydroxydodecanoyl-[acp] + NADP+ (EC 1.1.1.100)
   no enzyme is linked to this step in the database
18. a (3R)-3-hydroxydodecanoyl-[acp] => a (2E)-dodec-2-enoyl-[acp] + H2O (EC 4.2.1.59)
   no enzyme is linked to this step in the database
19. a (2E)-dodec-2-enoyl-[acp] + NADH + H+ => a dodecanoyl-[acp] + NAD+ (EC 1.3.1.9)
   no enzyme is linked to this step in the database
20. a dodecanoyl-[acp] + a malonyl-[acp] + H+ => a 3-oxotetradecanoyl-[acp] + CO2 + a soluble [acyl-carrier protein] (EC 2.3.1.41, 2.3.1.179)
   no enzyme is linked to this step in the database
21. a 3-oxotetradecanoyl-[acp] + NADPH + H+ => a (3R)-3-hydroxytetradecanoyl-[acp] + NADP+ (EC 1.1.1.100)
   no enzyme is linked to this step in the database
22. a (3R)-3-hydroxytetradecanoyl-[acp] => a (2E)-tetradec-2-enoyl-[acp] + H2O (EC 4.2.1.59)
   no enzyme is linked to this step in the database
23. a (2E)-tetradec-2-enoyl-[acp] + NADH + H+ => a myristoyl-[acp] + NAD+ (EC 1.3.1.9)
   no enzyme is linked to this step in the database
24. a myristoyl-[acp] + a malonyl-[acp] + H+ => a 3-oxohexadecanoyl-[acp] + CO2 + a soluble [acyl-carrier protein] (EC 2.3.1.179, 2.3.1.41)
   no enzyme is linked to this step in the database
25. a 3-oxohexadecanoyl-[acp] + NADPH + H+ => a (3R)-3-hydroxyhexadecanoyl-[acp] + NADP+ (EC 1.1.1.100)
   no enzyme is linked to this step in the database
26. a (3R)-3-hydroxyhexadecanoyl-[acp] => H2O + a (2E)-hexadec-2-enoyl-[acp] (EC 4.2.1.59)
   no enzyme is linked to this step in the database
27. a (2E)-hexadec-2-enoyl-[acp] + NADH + H+ => a palmitoyl-[acp] + NAD+ (EC 1.3.1.9)
   no enzyme is linked to this step in the database
28. a palmitoyl-[acp] + H2O => palmitate + a soluble [acyl-carrier protein] + H+ (EC 3.1.2.14)
   no enzyme is linked to this step in the database
29. palmitate + coenzyme A + ATP => palmitoyl-CoA + diphosphate + AMP (EC 6.2.1.3)
   enzyme: palmitate-CoA ligase, encoded by TP57577_TGAC_V2_GENE18986, TP57577_TGAC_V2_GENE7329, TP57577_TGAC_V2_GENE799, TP57577_TGAC_V2_GENE31747, TP57577_TGAC_V2_GENE32045, TP57577_TGAC_V2_GENE25815, TP57577_TGAC_V2_GENE21061, TP57577_TGAC_V2_GENE29897, TP57577_TGAC_V2_GENE4137, TP57577_TGAC_V2_GENE18595, TP57577_TGAC_V2_GENE29895, TP57577_TGAC_V2_GENE3447, TP57577_TGAC_V2_GENE25571, TP57577_TGAC_V2_GENE3437, TP57577_TGAC_V2_GENE5499, TP57577_TGAC_V2_GENE16158
30. a dodecanoyl-[acp] + H2O => a soluble [acyl-carrier protein] + laurate + H+ (EC 3.1.2.21)
   no enzyme is linked to this step in the database
   follows step 19
31. laurate + coenzyme A + ATP => lauroyl-CoA + diphosphate + AMP (EC 6.2.1.2, 6.2.1.3)
   no enzyme is linked to this step in the database

Genes (16): TP57577_TGAC_V2_GENE18986, TP57577_TGAC_V2_GENE7329, TP57577_TGAC_V2_GENE799, TP57577_TGAC_V2_GENE31747, TP57577_TGAC_V2_GENE32045, TP57577_TGAC_V2_GENE25815, TP57577_TGAC_V2_GENE21061, TP57577_TGAC_V2_GENE29897, TP57577_TGAC_V2_GENE4137, TP57577_TGAC_V2_GENE18595, TP57577_TGAC_V2_GENE29895, TP57577_TGAC_V2_GENE3447, TP57577_TGAC_V2_GENE25571, TP57577_TGAC_V2_GENE3437, TP57577_TGAC_V2_GENE5499, TP57577_TGAC_V2_GENE16158

Pathway name: palmitate biosynthesis II (bacteria and plants)

Identifier: PWY-5971
Synonyms: palmitate biosynthesis II (bacteria and plant cytoplasm)
Pathway class: Palmitate Biosynthesis
Part of: superpathway of fatty acid biosynthesis II (plant)
Linked pathways: an acetoacetyl-[acp] -> fatty acid biosynthesis initiation I; an octanoyl-[acp] -> lipoate biosynthesis and incorporation I; a (2E)-dec-2-enoyl-[acp] -> (5Z)-dodecenoate biosynthesis I; a (3R)-3-hydroxytetradecanoyl-[acp] -> lipid IVA biosynthesis
Evidence in the reference record: experimental

Summary (from the reference record of this pathway):
Palmitate is one of the most common saturated fatty acids found in animals and plants. It was discovered by Edmond Frémy in 1840 in saponified palm oil, of which it is a major component, and was named "palmitique". Palmitate is synthesized by stepwise condensation of C2 units to a growing acyl chain. Each elongation cycle results in the addition of two carbons to the acyl chain, and consists of four separate reactions. The first step is the condensation of a C2 unit with the nascent [acp]-bound acyl, forming a beta-ketoacyl-[acp] and CO2. This step is followed by reduction to a (3R)-3-hydroxyacyl-[acp], dehydration to a trans-delta2-enoyl-acyl-[acp], and a final reduction to form the elongated fatty acid-[acp]. This chain of event repeats itself several times, until the final product, palmitoyl-[acp], is formed. In plants, condensing enzyme KASI catalyzes the elongation cycle from C4 to C16 carbon length, and uses malonyl-ACP as the donor of C2 units. On the other hand, animals and lower eukaryotes such as yeast use malonyl-CoA as the C2 donor. Palmitoyl-[acp] is further extended to stearoyl-[acp] (see stearate biosynthesis II (bacteria and plants)) by condensing enzyme KASII. Additional specific condensing enzymes are required for further chain elongation to synthesize very long chain fatty acids (see very long chain fatty acid biosynthesis I).
